Coenzyme A biosynthesis in Swaminathania salitolerans

Class: Cofactor biosynthesis. Proteins placed by automatic annotation (unreviewed entries).

Sub-pathway: CoA from (R)-pantothenate
Step 1 of 5: pantothenate kinase (EC 2.7.1.33). Genes: coaX (SSA02_13290, A0A511BPA8)
  (R)-pantothenate + ATP = (R)-4'-phosphopantothenate + ADP + H(+) [RHEA:16373]
Step 3 of 5: phosphopantothenoylcysteine decarboxylase (EC 4.1.1.36); phosphopantothenate--cysteine ligase (CTP) (EC 6.3.2.5). Genes: coaBC (SSA02_12380, A0A511BP79)
  N-[(R)-4-phosphopantothenoyl]-L-cysteine + H(+) = (R)-4'-phosphopantetheine + CO2 [RHEA:16793]
  (R)-4'-phosphopantothenate + L-cysteine + CTP = N-[(R)-4-phosphopantothenoyl]-L-cysteine + CMP + diphosphate + H(+) [RHEA:19397]
Step 4 of 5: pantetheine-phosphate adenylyltransferase (EC 2.7.7.3). Genes: coaD (SSA02_00070, A0A511BMG3)
  (R)-4'-phosphopantetheine + ATP + H(+) = 3'-dephospho-CoA + diphosphate [RHEA:19801]
Step 5 of 5: dephospho-CoA kinase (EC 2.7.1.24). Genes: coaE (SSA02_07640, A0A511BMN2)
  3'-dephospho-CoA + ATP = ADP + CoA + H(+) [RHEA:18245]
